L-arginine biosynthesis in Pelagerythrobacter rhizovicinus

Class: Amino-acid biosynthesis. Proteins placed by automatic annotation (unreviewed entries).

Sub-pathway: N(2)-acetyl-L-ornithine from L-glutamate
Step 1 of 4: amino-acid N-acetyltransferase (EC 2.3.1.1); glutamate N-acetyltransferase (EC 2.3.1.35). Genes: argJ (ETX26_06260, A0A4Q2KNZ6)
  L-glutamate + acetyl-CoA = N-acetyl-L-glutamate + CoA + H(+) [RHEA:24292]
  N(2)-acetyl-L-ornithine + L-glutamate = N-acetyl-L-glutamate + L-ornithine [RHEA:15349]
Step 2 of 4: acetylglutamate kinase (EC 2.7.2.8). Genes: argB (ETX26_11230, A0A4Q2KJU3)
  N-acetyl-L-glutamate + ATP = N-acetyl-L-glutamyl 5-phosphate + ADP [RHEA:14629]
Step 3 of 4: N-acetyl-gamma-glutamyl-phosphate reductase (EC 1.2.1.38). Genes: argC (ETX26_08960, A0A4V1QVW3)
  N-acetyl-L-glutamate 5-semialdehyde + phosphate + NADP(+) = N-acetyl-L-glutamyl 5-phosphate + NADPH + H(+) [RHEA:21588]
Step 4 of 4: acetylornithine transaminase (EC 2.6.1.11). Genes: argD (ETX26_13540, A0A4Q2KI74)
  N(2)-acetyl-L-ornithine + 2-oxoglutarate = N-acetyl-L-glutamate 5-semialdehyde + L-glutamate [RHEA:18049]

Sub-pathway: carbamoyl phosphate from bicarbonate
Step 1 of 1: carbamoyl-phosphate synthase (glutamine-hydrolyzing) (EC 6.3.5.5). Genes: carA (ETX26_05745, A0A4Q2KRD3)
  hydrogencarbonate + L-glutamine + 2 ATP + H2O = carbamoyl phosphate + L-glutamate + 2 ADP + phosphate + 2 H(+) [RHEA:18633]
  L-glutamine + H2O = L-glutamate + NH4(+) [RHEA:15889]
Step 1 of 1: carbamoyl-phosphate synthase (glutamine-hydrolyzing) (EC 6.3.5.5); carbamoyl-phosphate synthase (ammonia) (EC 6.3.4.16). Genes: carB (ETX26_05740, A0A4Q2KRD1)
  hydrogencarbonate + L-glutamine + 2 ATP + H2O = carbamoyl phosphate + L-glutamate + 2 ADP + phosphate + 2 H(+) [RHEA:18633]
  hydrogencarbonate + NH4(+) + 2 ATP = carbamoyl phosphate + 2 ADP + phosphate + 2 H(+) [RHEA:18029]

Sub-pathway: L-arginine from L-ornithine and carbamoyl phosphate
Step 2 of 3: argininosuccinate synthase (EC 6.3.4.5). Genes: argG (ETX26_03590, A0A4Q2KQG7)
  L-citrulline + L-aspartate + ATP = 2-(N(omega)-L-arginino)succinate + AMP + diphosphate + H(+) [RHEA:10932]
Step 3 of 3: argininosuccinate lyase (EC 4.3.2.1). Genes: argH (ETX26_08625, A0A4Q2KG34)
  2-(N(omega)-L-arginino)succinate = fumarate + L-arginine [RHEA:24020]
